One CAZy family.
Mechanism: Retaining e
Clan: GH-B
3D Structure Status: β-jelly roll
Catalytic Nucleophile/Base: Glu (experimental)
Catalytic Proton Donor: Glu (experimental)

Activities (name, then the residues and bonds around the reacting bond, then the reactant):
EC 3.2.1.178: porphyran endo-b-1,4-galactosidase aLGalp_6S 1,3 bDGalp 1,4 aLGalp_6S 1,3 bDGalp H2O
Characterized enzymes:
β-porphyranase A (PorA; AgaE; zobellia_2600; Zg2600), EC 3.2.1.178 - Zobellia galactanivorans DsijT; GenBank CAZ96750.1; UniProt D7GXG0; PDB 3ILF, 4ATE

The entry described above is Glycoside Hydrolase family GH16_26.